# LOC103840557 targets

Organism: Brassica rapa
Source: PlantRegMap
Method: promoter motif matches that lie in conserved elements or pass the FunTFBS conservation filter

Targets with a functional binding site (FunTFBS) (19):
LOC103828036, LOC103831287, LOC103832123, LOC103834772, LOC103835063, LOC103837313, LOC103845771, LOC103846100, LOC103854639, LOC103857987, LOC103860546, LOC103863020, LOC103865989, LOC103866569, LOC103867346, LOC103868306, LOC103870520, LOC103870957, LOC103874293

Targets with a motif in a conserved element (70):
LOC103861619, LOC103851561, LOC103830030, LOC103838632, LOC103841054, LOC103835810, LOC103866203, LOC103831009, LOC103874362, LOC103870017, LOC103859957, LOC103856590, LOC103831449, LOC103846867, LOC103855823, LOC103858331, LOC103843209, LOC103866662, LOC103848972, LOC103869974, LOC103852960, LOC103866772, LOC103835997, LOC103838236, LOC103841655,
LOC103867369, LOC103869975, LOC103863259, LOC103842492, LOC103846423, LOC103843834, LOC103837623, LOC103846021, LOC103846350, LOC103857935, LOC103853947, LOC103835415, LOC103868028, LOC103870768, LOC103842380, LOC103846293, LOC103827834, LOC103837873, TRNAG-GCC, LOC103854565, LOC103851527, LOC103866333, LOC103847549, LOC103835116, LOC103844184,
LOC103872038, LOC103833584, LOC103835028, LOC103859237, LOC103829752, LOC103875445, LOC103846640, LOC103838422, LOC103849340, LOC103833054, LOC103838117, LOC103856183, LOC103859600, LOC103853202, LOC103830926, LOC103844741, LOC103853898, LOC103844364, LOC103853945, LOC103843210

Product: transcription factor MYB62
